Organism: Phyllobacterium bourgognense. Proteins placed by automatic annotation (unreviewed entries).

Sub-pathway: sulfite from sulfate
Step 1 of 3: sulfate adenylyltransferase (EC 2.7.7.4). Genes: cysD (C7476_11845, A0A368YGI0)
  sulfate + ATP + H(+) = adenosine 5'-phosphosulfate + diphosphate [RHEA:18133]
Step 1 of 3: sulfate adenylyltransferase (EC 2.7.7.4); adenylyl-sulfate kinase (EC 2.7.1.25). Genes: cysC (C7476_11847, A0A368YME9)
  sulfate + ATP + H(+) = adenosine 5'-phosphosulfate + diphosphate [RHEA:18133]
  adenosine 5'-phosphosulfate + ATP = 3'-phosphoadenylyl sulfate + ADP + H(+) [RHEA:24152]

Pathway: hydrogen sulfide biosynthesis (sulfur metabolism) in Phyllobacterium bourgognense.
